Pathway: Ribosome - Ignatzschineria rhizosphaerae
KEGG pathway ign03010
Organism: Ignatzschineria rhizosphaerae (Prokaryotes > Bacteria > other Gammaproteobacteria > Ignatzschineria)
Projected from a reference pathway through KEGG orthologs, so not all of it need apply to this organism.
Only part of this genome's gene assignments is listed here.
Class: Genetic Information Processing > Translation

Genes
  rplA (MMG00_13780): large subunit ribosomal protein L1 [K02863]
  rplJ (MMG00_13785): large subunit ribosomal protein L10 [K02864]
  rplK (MMG00_13775): large subunit ribosomal protein L11 [K02867]
  rplM (MMG00_08850): large subunit ribosomal protein L13 [K02871]
  rplN (MMG00_08635): large subunit ribosomal protein L14 [K02874]
  rplO (MMG00_08590): large subunit ribosomal protein L15 [K02876]
  rplP (MMG00_08650): large subunit ribosomal protein L16 [K02878]
  rplQ (MMG00_08555): large subunit ribosomal protein L17 [K02879]
  rplR (MMG00_08605): large subunit ribosomal protein L18 [K02881]
  rplS (MMG00_00440): large subunit ribosomal protein L19 [K02884]
  rplB (MMG00_08670): large subunit ribosomal protein L2 [K02886]
  rplT (MMG00_07860): large subunit ribosomal protein L20 [K02887]
  rplU (MMG00_08735): large subunit ribosomal protein L21 [K02888]
  rplV (MMG00_08660): large subunit ribosomal protein L22 [K02890]
  rplW (MMG00_08675): large subunit ribosomal protein L23 [K02892]
  rplX (MMG00_08630): large subunit ribosomal protein L24 [K02895]
  MMG00_01605: 50S ribosomal protein L25/general stress protein Ctc [K02897]
  rpmA (MMG00_08740): large subunit ribosomal protein L27 [K02899]
  rpmB (MMG00_07525): large subunit ribosomal protein L28 [K02902]
  rpmC (MMG00_08645): large subunit ribosomal protein L29 [K02904]
  rplC (MMG00_08685): large subunit ribosomal protein L3 [K02906]
  rpmD (MMG00_08595): large subunit ribosomal protein L30 [K02907]
  rpmF (MMG00_13575): large subunit ribosomal protein L32 [K02911]
  rpmG (MMG00_07530): large subunit ribosomal protein L33 [K02913]
  rpmH (MMG00_02690): large subunit ribosomal protein L34 [K02914]
  rpmI (MMG00_07865): large subunit ribosomal protein L35 [K02916]
  rpmJ (MMG00_08580): large subunit ribosomal protein L36 [K02919]
  rplD (MMG00_08680): large subunit ribosomal protein L4 [K02926]
  rplE (MMG00_08625): large subunit ribosomal protein L5 [K02931]
  rplF (MMG00_08610): large subunit ribosomal protein L6 [K02933]
  rplL (MMG00_13790): large subunit ribosomal protein L7/L12 [K02935]
  rplI (MMG00_02015): large subunit ribosomal protein L9 [K02939]
  rpsA (MMG00_09350): small subunit ribosomal protein S1 [K02945]
  rpsJ (MMG00_08690): small subunit ribosomal protein S10 [K02946]
  rpsK (MMG00_08570): small subunit ribosomal protein S11 [K02948]
  rpsL (MMG00_08710): small subunit ribosomal protein S12 [K02950]
  rpsM (MMG00_08575): small subunit ribosomal protein S13 [K02952]
  rpsN (MMG00_08620): small subunit ribosomal protein S14 [K02954]
  rpsO (MMG00_13185): small subunit ribosomal protein S15 [K02956]
  rpsP (MMG00_07700): small subunit ribosomal protein S16 [K02959]
  rpsQ (MMG00_08640): small subunit ribosomal protein S17 [K02961]
  rpsR (MMG00_02020): small subunit ribosomal protein S18 [K02963]
  rpsS (MMG00_08665): small subunit ribosomal protein S19 [K02965]
  rpsB (MMG00_13380): small subunit ribosomal protein S2 [K02967]
  rpsT (MMG00_08790): small subunit ribosomal protein S20 [K02968]
  rpsU (MMG00_05350): small subunit ribosomal protein S21 [K02970]
  rpsC (MMG00_08655): small subunit ribosomal protein S3 [K02982]
  rpsD (MMG00_08565): small subunit ribosomal protein S4 [K02986]
  rpsE (MMG00_08600): small subunit ribosomal protein S5 [K02988]
  rpsF (MMG00_02025): small subunit ribosomal protein S6 [K02990]
  rpsG (MMG00_08705): small subunit ribosomal protein S7 [K02992]
  rpsH (MMG00_08615): small subunit ribosomal protein S8 [K02994]
  rpsI (MMG00_08845): small subunit ribosomal protein S9 [K02996]
